A KEGG organism pathway
Organism: Treponema pallidum subsp. pallidum Nichols (Prokaryotes > Bacteria > Spirochaetota > Treponema)
Derived from the reference map by orthology, which does not show that the pathway is active here.
Only part of this genome's gene assignments is listed here.

Reaction sequence 1 (genes listed for only part of it):
1) CO2 + D-Ribulose 1,5-bisphosphate => 3-Phospho-D-glycerate. Reaction R00024.
2) 3-Phospho-D-glycerate => 3-Phospho-D-glyceroyl phosphate. ATP + 3-Phospho-D-glycerate <=> ADP + 3-Phospho-D-glyceroyl phosphate (R01512, EC 2.7.2.3). Catalysed by phosphoglycerate kinase: pgk (TPANIC_0538).
3) 3-Phospho-D-glyceroyl phosphate => D-Glyceraldehyde 3-phosphate. D-Glyceraldehyde 3-phosphate + Orthophosphate + NAD+ <=> 3-Phospho-D-glyceroyl phosphate + NADH + H+ (R01061, EC 1.2.1.12). Catalysed by glyceraldehyde 3-phosphate dehydrogenase (phosphorylating): gap (TPANIC_0844).
4) D-Glyceraldehyde 3-phosphate <=> Glycerone phosphate (R01015, EC 5.3.1.1). Catalysed by triosephosphate isomerase (TIM): tpiA (TPANIC_0537).
5) D-Glyceraldehyde 3-phosphate + Glycerone phosphate => D-Fructose 1,6-bisphosphate. D-Fructose 1,6-bisphosphate <=> Glycerone phosphate + D-Glyceraldehyde 3-phosphate (R01068, EC 4.1.2.13). Catalysed by fructose-bisphosphate aldolase, class II: fbaB (TPANIC_0662).
6) D-Fructose 1,6-bisphosphate => D-Fructose 6-phosphate. Reaction R00762.
7) D-Fructose 6-phosphate + D-Glyceraldehyde 3-phosphate <=> D-Erythrose 4-phosphate + D-Xylulose 5-phosphate (R01067, EC 2.2.1.1). Catalysed by transketolase: tktA (TPANIC_0560).
8) D-Erythrose 4-phosphate + Glycerone phosphate => Sedoheptulose 1,7-bisphosphate. Sedoheptulose 1,7-bisphosphate <=> Glycerone phosphate + D-Erythrose 4-phosphate (R01829, EC 4.1.2.13). Catalysed by fructose-bisphosphate aldolase, class II: fbaB.
9) From the product of step 7: D-Erythrose 4-phosphate + D-Fructose 6-phosphate => Sedoheptulose 7-phosphate + D-Glyceraldehyde 3-phosphate. Reaction R08575.
10) From the product of step 8: Sedoheptulose 1,7-bisphosphate => Sedoheptulose 7-phosphate. Reaction R01845.
11) Sedoheptulose 7-phosphate + D-Glyceraldehyde 3-phosphate <=> D-Ribose 5-phosphate + D-Xylulose 5-phosphate (R01641, EC 2.2.1.1). Catalysed by transketolase: tktA.
12) D-Ribose 5-phosphate <=> D-Ribulose 5-phosphate (R01056, EC 5.3.1.6). Catalysed by ribose 5-phosphate isomerase A: rpiA (TPANIC_0616).
13) From the product of step 11: D-Xylulose 5-phosphate => D-Ribulose 5-phosphate. D-Ribulose 5-phosphate <=> D-Xylulose 5-phosphate (R01529, EC 5.1.3.1). Catalysed by ribulose-phosphate 3-epimerase: rpe (TPANIC_0945).
14) D-Ribulose 5-phosphate => D-Ribulose 1,5-bisphosphate. Reaction R01523.

Further reactions:
* Pyruvate => Phosphoenolpyruvate. ATP + Pyruvate + Orthophosphate <=> AMP + Phosphoenolpyruvate + Diphosphate (R00206, EC 2.7.9.1). Catalysed by pyruvate, orthophosphate dikinase: ppdK (TPANIC_0746).

The pathway described above: Carbon fixation in photosynthetic organisms - Treponema pallidum subsp. pallidum Nichols
KEGG pathway tpw00710
Class: Metabolism > Energy metabolism
